Glycerol degradation via glycerol kinase pathway in Streptomyces thermolilacinus SPC6

Class: Polyol metabolism. Proteins placed by automatic annotation (unreviewed entries).

Sub-pathway: sn-glycerol 3-phosphate from glycerol
Step 1 of 1: glycerol kinase (EC 2.7.1.30). Genes: glpK (J116_023335, A0A1D3DX90)
  glycerol + ATP = sn-glycerol 3-phosphate + ADP + H(+) [RHEA:21644]
